# Base excision repair - Metallosphaera hakonensis JCM 8857 = DSM 7519
KEGG pathway mhk03410
Organism: Metallosphaera hakonensis JCM 8857 = DSM 7519 (Prokaryotes > Archaea > Thermoproteota > Metallosphaera)
Projected from a reference pathway through KEGG orthologs, so not all of it need apply to this organism.
Class: Genetic Information Processing > Replication and repair

Genes:
* DFR87_07935: endonuclease III [K10773; EC 3.2.2.-, 4.2.99.18]
* DFR87_07235: DNA polymerase sliding clamp [K04802]
* pcn (DFR87_07285): proliferating cell nuclear antigen (pcna) [K04802]
* DFR87_09660: DNA polymerase sliding clamp [K04802]
* DFR87_05760: flap endonuclease-1 [K04799; EC 3.1.-.-]
* DFR87_06060: ATP-dependent DNA ligase [K10747; EC 6.5.1.1, 6.5.1.6, 6.5.1.7]
* DFR87_01230: uracil-DNA glycosylase [K21929; EC 3.2.2.27]
* DFR87_08135: uracil-DNA glycosylase [K21929; EC 3.2.2.27]
* xth (DFR87_11560): exodeoxyribonuclease III [K01142; EC 3.1.11.2]
* DFR87_03400: TIM barrel protein [K01151; EC 3.1.21.2]
